Nucleotide excision repair - Auxenochlorella protothecoides
KEGG pathway apro03420
Organism: Auxenochlorella protothecoides (Eukaryotes > Plants > Green algae > Trebouxiophyceae)
Projected from a reference pathway through KEGG orthologs, so not all of it need apply to this organism.
Class: Genetic Information Processing > Replication and repair

## Genes
* F751_2905: DNA polymerase I [K02335; EC 2.7.7.7]
* F751_6626: E3 ubiquitin-protein ligase RBX1 [K03868; EC 2.3.2.32]
* F751_2615: Cullin-4 [K10609]
* F751_3719: DNA damage-binding protein 1a [K10610]
* F751_3019: Protein DAMAGED DNA-BINDING 2 [K10140]
* F751_3215: DNA repair protein complementing XP-C cells-like protein [K10838]
* F751_5662: putative ubiquitin receptor RAD23a [K10839]
* F751_5996: DNA excision repair protein ERCC-8 [K10570]
* F751_2289: DNA repair protein rhp26 [K10841]
* F751_1389: DNA-directed RNA polymerase II subunit 1 [K03006; EC 2.7.7.6]
* F751_4378: DNA-directed RNA polymerase II subunit RPB2 [K03010; EC 2.7.7.6]
* F751_1773: DNA-directed RNA polymerases II, IV and V subunit 3 [K03011]
* F751_4131: DNA-directed RNA polymerase II 16 kDa polypeptide [K03012]
* F751_1971: DNA-directed RNA polymerases I, II, and III subunit RPABC1 [K03013]
* F751_3455: DNA-directed RNA polymerases I, II, and III subunit RPABC2 [K03014]
* F751_2377: DNA-directed RNA polymerase II subunit RPB7 [K03015]
* F751_6084: DNA-directed RNA polymerases I, II, and III subunit RPABC3 [K03016]
* F751_6990: DNA-directed RNA polymerase II subunit RPB9 [K03017]
* F751_3708: DNA-directed RNA polymerase subunit 10-like protein [K03007]
* F751_2750: DNA-directed RNA polymerases I, II, and III subunit RPABC4 [K03009]
* F751_5285: DNA-directed RNA polymerases II, IV and V subunit 11 [K03008]
* F751_4442: Cyclin-dependent kinase D-1 [K02202; EC 2.7.11.22, 2.7.11.23]
* F751_6794: CDK-activating kinase assembly factor MAT1 [K10842]
* F751_4382: Cyclin-H1-1 [K06634]
* F751_1253: DNA repair helicase XPB2 [K10843; EC 5.6.2.4]
* F751_3199: DNA repair helicase UVH6 [K10844; EC 5.6.2.3]
* F751_5309: hypothetical protein [K10845]
* F751_6294: putative RNA polymerase II transcription factor B subunit 1-1 [K03141]
* F751_6740: General transcription factor IIH subunit 2 [K03142]
* F751_1984: RNA polymerase II transcription factor B subunit 2 [K03144]
* F751_1690: Replication protein A 70 kDa DNA-binding subunit [K07466]
* F751_6468: Replication protein A 70 kDa DNA-binding subunit [K07466]
* F751_4432: Replication factor A protein 2 [K10739]
* F751_6529: hypothetical protein [K10740]
* F751_6591: DNA repair endonuclease UVH1 [K10848; EC 3.1.-.-]
* F751_3702: DNA polymerase delta catalytic subunit [K02327; EC 2.7.7.7]
* F751_6509: DNA polymerase delta catalytic subunit [K02327; EC 2.7.7.7]
* F751_1341: DNA polymerase delta small subunit [K02328]
* F751_6056: DNA polymerase delta subunit 3 [K03504]
* F751_1740: DNA polymerase delta subunit 4 [K03505]
* F751_1741: DNA polymerase delta subunit 4 [K03505]
* F751_0448: DNA polymerase epsilon catalytic subunit A [K02324; EC 2.7.7.7]
* F751_5726: DNA polymerase epsilon subunit 2 [K02325; EC 2.7.7.7]
* F751_2620: Nuclear transcription factor Y subunit C-2 [K03506; EC 2.7.7.7]
* F751_4080: Proliferating cell nuclear antigen large form [K04802]
* F751_6358: Proliferating cell nuclear antigen [K04802]
* F751_5355: Replication factor C subunit 1 [K10754]
* F751_6534: Replication factor C subunit 4 [K10755]
* F751_2265: Replication factor C subunit 3 [K10756]
* F751_4055: Replication factor C subunit 5 [K10756]
* F751_3039: DNA ligase 1 [K10747; EC 6.5.1.1, 6.5.1.6, 6.5.1.7]
